Solute transport > carrier-mediated transport > CPA superfamily > CPA-1 family > proton:cation antiporter (NHX)
Trochodendron aralioides, MapMan bin assignment (PLAZA 5.0)

Identifier: 24.2.8.1.1
Parent bin: Solute transport > carrier-mediated transport > CPA superfamily > CPA-1 family

Genes assigned to this bin (9):
TAR362G0146 TAR362G0834 TAR365G0853 TAR365G1081 TAR365G1180 TAR627G0333 TAR627G0953 TAR629G0432 TAR633G1813
